# Protein biosynthesis > ribosome biogenesis > large ribosomal subunit (LSU) > LSU processome > pre-60S ribosomal subunit nuclear assembly > PES-BOP1-WDR12 (PeBoW) complex > component BOP1

Organism: Chlamydomonas reinhardtii
Source: MapMan bin assignment (PLAZA 5.0)

Genes assigned to this bin (1):
- CHLRE_10g417950v5 (uncharacterized protein)

Identifier: 17.1.2.2.1.10.2
Parent bin: Protein biosynthesis > ribosome biogenesis > large ribosomal subunit (LSU) > LSU processome > pre-60S ribosomal subunit nuclear assembly > PES-BOP1-WDR12 (PeBoW) complex
